Pathway: Primary immunodeficiency - Aotus nancymaae (Ma's night monkey)
KEGG pathway anan05340
Organism: Aotus nancymaae (Ma's night monkey) (Eukaryotes > Animals > Mammals > Primates)
Projected from a reference pathway through KEGG orthologs, so not all of it need apply to this organism.
Class: Human Diseases > Immune disease

Primary immunodeficiencies (PIs) are a heterogeneous group of disorders, which affect cellular and humoral immunity or non-specific host defense mechanisms mediated by complement proteins, and cells such as phagocytes and natural killer (NK) cells. These disorders of the immune system cause increased susceptibility to infection, autoimmune disease, and malignancy. Most of PIs are due to genetic defects that affect cell maturation or function at different levels during hematopoiesis. Disruption of the cellular immunity is observed in patients with defects in T cells or both T and B cells. These cellular immunodeficiencies comprise 20% of all PIs. Disorders of humoral immunity affect B-cell differentiation and antibody production. They account for 70% of all PIs.

Genes:
* ADA (105727432): adenosine deaminase [K01488; EC 3.5.4.4]
* CD40 (105727477): tumor necrosis factor receptor superfamily member 5 [K03160]
* CD40LG (105730852): tumor necrosis factor ligand superfamily member 5 [K03161]
* 105723768: uracil-DNA glycosylase [K03648; EC 3.2.2.27]
* UNG (105728643): uracil-DNA glycosylase [K03648; EC 3.2.2.27]
* IL2RG (105732794): interleukin 2 receptor gamma [K05070]
* IL7R (105722480): interleukin 7 receptor [K05072]
* TNFRSF13B (105723605): tumor necrosis factor receptor superfamily member 13B [K05150]
* TNFRSF13C (105733983): tumor necrosis factor receptor superfamily member 13C [K05151]
* TAP1 (105704652): (RefSeq) antigen peptide transporter 1 isoform X2 [K05653; EC 7.4.2.14]
* TAP2 (105704656): (RefSeq) LOW QUALITY PROTEIN: antigen peptide transporter 2 [K05654; EC 7.4.2.14]
* LCK (105709116): lymphocyte cell-specific protein tyrosine kinase [K05856; EC 2.7.10.2]
* 105729556: T-cell surface glycoprotein CD3 delta chain [K06450]
* 105729557: T-cell surface glycoprotein CD3 epsilon chain [K06451]
* CD4 (105731187): T-cell surface glycoprotein CD4 [K06454]
* CD8A (105731262): T-cell surface glycoprotein CD8 alpha chain [K06458]
* CD8B (105731260): T-cell surface glycoprotein CD8 beta chain [K06459]
* CD19 (105725525): B-lymphocyte antigen CD19 [K06465]
* PTPRC (105722214): receptor-type tyrosine-protein phosphatase C [K06478; EC 3.1.3.48]
* CD79A (105723474): CD79A antigen [K06506]
* ICOS (105712914): inducible T-cell co-stimulator [K06713]
* IKBKG (105727270): inhibitor of nuclear factor kappa-B kinase subunit gamma [K07210]
* BTK (105707832): Bruton agammaglobulinemia tyrosine kinase [K07370; EC 2.7.10.2]
* BLNK (105708197): B-cell linker protein [K07371]
* CIITA (105717817): MHC class II transactivator [K08060; EC 2.7.11.1]
* RFX5 (105724250): regulatory factor X 5 [K08061]
* RFXANK (105711030): regulatory factor X-associated ankyrin-containing protein [K08062]
* RFXAP (105726212): regulatory factor X-associated protein [K08063]
* AIRE (105711791): autoimmune regulator [K10603]
* RAG1 (105717287): V(D)J recombination-activating protein 1 [K10628; EC 2.3.2.27]
* DCLRE1C (105719778): DNA cross-link repair 1C protein [K10887; EC 3.1.-.-]
* RAG2 (105717288): recombination-activating protein 2 [K10988]
* AICDA (105721346): activation-induced cytidine deaminase [K10989; EC 3.5.4.38]
* JAK3 (105711001): Janus kinase 3 [K11218; EC 2.7.10.2]
* 105728522: calcium release-activated calcium channel protein 1 [K16056]
